Fatty acid metabolism in Cyanistes caeruleus

Class: Lipid metabolism. Proteins placed by automatic annotation (unreviewed entries).

Member: palmitoyl-CoA hydrolase (EC 3.1.2.2). Genes: ACOT11 (A0A8C0UHJ6)
  hexadecanoyl-CoA + H2O = hexadecanoate + CoA + H(+) [RHEA:16645]
  tetradecanoyl-CoA + H2O = tetradecanoate + CoA + H(+) [RHEA:40119]
  dodecanoyl-CoA + H2O = dodecanoate + CoA + H(+) [RHEA:30135]
  butanoyl-CoA + H2O = butanoate + CoA + H(+) [RHEA:40111]
Member. Genes: ACOT12 (A0A8C0TWN5), ACOT11 (A0A8C0UEN6)
  butanoyl-CoA + H2O = butanoate + CoA + H(+) [RHEA:40111]
Other members. Genes: LOC111938394 (A0A8C0UI10)
